Metabolic network seed_Seed160488_1 of Pseudomonas putida (strain ATCC 47054 / DSM 6125 / CFBP 8728 / NCIMB 11950 / KT2440): one group of reactions.

- Nitrite reductase (NAD(P)H) (rxn00569): nitrite + 3 NADPH + 5 H(+) => 3 NADP(+) + NH4(+) + 2 H2O [cytoplasm]. Genes: peg.1692 and peg.1693
- NIRBD-RXN.c (rxn00568): nitrite + 3 NADH + 5 H(+) => 3 NAD(+) + NH4(+) + 2 H2O [cytoplasm]. Genes: peg.1690 and peg.1692 and peg.1693
- Ferrocytochrome-c:oxygen oxidoreductase (rxn00058): 4 Cytochrome c3 + 2 H2O <=> 4 Cytochrome c2 + O2 [cytoplasm]. Genes: (peg.103 and peg.104 and peg.106) or (peg.4196 and peg.4197 and peg.4198 and peg.4199 and peg.4201 and peg.4202 and peg.4203 and peg.4204)

Group: Oxidoreductases: acting on other nitrogenous compounds as donors (EC 1.7)
